Urate degradation in Actinomadura latina

Class: Purine metabolism. Proteins placed by automatic annotation (unreviewed entries).

Sub-pathway: (S)-allantoin from urate
Step 1 of 3: factor independent urate hydroxylase (EC 1.7.3.3). Genes: pucL (HGB48_19945, A0A846Z5F5)
  urate + O2 + H2O = 5-hydroxyisourate + H2O2 [RHEA:21368]
